CTP biosynthesis via de novo pathway in Streptomyces azureus

Class: Pyrimidine metabolism. Proteins placed by automatic annotation (unreviewed entries).

Sub-pathway: UDP from UMP (UMPK route)
Step 1 of 1: UMP kinase (EC 2.7.4.22). Genes: pyrH (SAZU_6146, A0A0K8PTL9)
  UMP + ATP = UDP + ADP [RHEA:24400]

Sub-pathway: CTP from UDP
Step 2 of 2: CTP synthase (glutamine hydrolyzing) (EC 6.3.4.2). Genes: pyrG (SAZU_2324, A0A0K8PI59)
  UTP + L-glutamine + ATP + H2O = CTP + L-glutamate + ADP + phosphate + 2 H(+) [RHEA:26426]
  L-glutamine + H2O = L-glutamate + NH4(+) [RHEA:15889]
  UTP + NH4(+) + ATP = CTP + ADP + phosphate + 2 H(+) [RHEA:16597]
